One subsystem of EMBL GEMs Nocardia jejuensis NBRC 103114, a genome-scale metabolic model of Nocardia jejuensis NBRC 103114: 3 reactions and 5 genes.
The model file names no subsystems; reactions are grouped by the subsystem or pathway that their identifiers have in BiGG, VMH, KEGG or MetaCyc, so a group may be only a fragment of its pathway.

reaction | equation | compartment | EC | gene rule | PMID
Betaine-aldehyde dehydrogenase | Betaine aldehyde + H2O + Nicotinamide adenine dinucleotide -> Glycine betaine + 2 H+ + Nicotinamide adenine dinucleotide - reduced | cytosol | 1.2.1.8 | WP_067686405.1 or WP_067701557.1 or WP_084479047.1 | -
L-cysteine | Hydrogen sulfide + L-Serine -> L-Cysteine + H2O | cytosol | 4.2.1.22 | WP_084478652.1 | -
Glycine-cleavage complex | Glycine + H+ + Lipoylprotein -> CO2 + S Aminomethyldihydrolipoylprotein | cytosol | 1.4.4.2 | WP_067689428.1 | -

Subsystem: Glycine, serine and threonine metabolism